# Drug metabolism - other enzymes - Eurypyga helias (sunbittern)
KEGG pathway ehs00983
Organism: Eurypyga helias (sunbittern) (Eukaryotes > Animals > Birds > other Neoaves)
Genes are placed on KEGG's reference pathway by orthology. The organism may not use every step.
Class: Metabolism > Xenobiotics biodegradation and metabolism

## Reactions
- Capecitabine (JAN/USP/INN) => 5'-Deoxy-5-fluorocytidine. Capecitabine + H2O <=> 5'-Deoxy-5-fluorocytidine + 1-Pentanol + CO2 (R08220, EC 3.1.1.1). Catalysed by carboxylesterase 1: 104503854; carboxylesterase 2: 104503845.
- 5'-Deoxy-5-fluorocytidine => Doxifluridine (JP19/INN). 5'-Deoxy-5-fluorocytidine + H2O <=> 5'-Deoxy-5-fluorouridine + Ammonia (R08221, EC 3.5.4.5). Catalysed by cytidine deaminase: CDA (104507761).
- 5,6-Dihydro-5-fluorouracil => alpha-Fluoro-beta-ureidopropionic acid. 5,6-Dihydro-5-fluorouracil + H2O <=> alpha-Fluoro-beta-ureidopropionic acid (R08227, EC 3.5.2.2). Catalysed by dihydropyrimidinase: DPYS (104504576).
- alpha-Fluoro-beta-ureidopropionic acid => alpha-Fluoro-beta-alanine. alpha-Fluoro-beta-ureidopropionic acid + H2O <=> alpha-Fluoro-beta-alanine + CO2 + Ammonia (R08228, EC 3.5.1.6). Catalysed by beta-ureidopropionase: UPB1 (104510914).
- Fluorouracil (JP19/USP/INN) <=> 5-Fluorouridine. 5-FU + alpha-D-Ribose 1-phosphate <=> 5-Fluorouridine + Orthophosphate (R08229, EC 2.4.2.3). Catalysed by uridine phosphorylase: UPP1 (104510432).
- 5-Fluorouridine => 5-Fluorouridine monophosphate. 5-Fluorouridine + ATP <=> 5-Fluorouridine monophosphate + ADP (R08232, EC 2.7.1.48). Catalysed by uridine kinase: 104504558.
- 5-Fluorouridine monophosphate => 5-Fluorouridine diphosphate. ATP + 5-Fluorouridine monophosphate <=> ADP + 5-Fluorouridine diphosphate (R11891, EC 2.7.4.14). Catalysed by UMP-CMP kinase: CMPK1 (104504962).
- 5-Fluorouridine diphosphate => 5-Fluorodeoxyuridine diphosphate. 5-Fluorodeoxyuridine diphosphate + Thioredoxin disulfide + H2O <=> 5-Fluorouridine diphosphate + Thioredoxin (R11893, EC 1.17.4.1). Catalysed by ribonucleoside-diphosphate reductase subunit M2: RRM2 (104510119), RRM2B (104511070).
- 5-Fluorodeoxyuridine diphosphate => 5-Fluorodeoxyuridine triphosphate. ATP + 5-Fluorodeoxyuridine diphosphate <=> ADP + 5-Fluorodeoxyuridine triphosphate (R11895, EC 2.7.4.6). Catalysed by nucleoside-diphosphate kinase: NME7 (104502609), 104504858, NME6 (104508353), NME2 (104512046), 104516801.
- 5-Fluorodeoxyuridine triphosphate => 5-Fluorodeoxyuridine monophosphate. 5-Fluorodeoxyuridine triphosphate + H2O <=> 5-Fluorodeoxyuridine monophosphate + Diphosphate (R11896, EC 3.6.1.23). Catalysed by dUTP diphosphatase: DUT (104517300).
- 5-Fluorodeoxyuridine monophosphate => 5-Fluorodeoxyuridine diphosphate. ATP + 5-Fluorodeoxyuridine monophosphate <=> ADP + 5-Fluorodeoxyuridine diphosphate (R11892, EC 2.7.4.14). Catalysed by UMP-CMP kinase: CMPK1.
- 5-Fluorouridine diphosphate => 5-Fluorouridine triphosphate. ATP + 5-Fluorouridine diphosphate <=> ADP + 5-Fluorouridine triphosphate (R11894, EC 2.7.4.6). Catalysed by nucleoside-diphosphate kinase: NME7, 104504858, NME6, NME2, 104516801.
- Floxuridine (USP/INN) => 5-Fluorodeoxyuridine monophosphate. 5-Fluorodeoxyuridine + ATP <=> 5-Fluorodeoxyuridine monophosphate + ADP (R08233, EC 2.7.1.21). Catalysed by thymidine kinase: TK2 (104505045), TK1 (104512180).
- Fluorouracil (JP19/USP/INN) => 5-Fluorouridine monophosphate. 5-FU + 5-Phospho-alpha-D-ribose 1-diphosphate <=> 5-Fluorouridine monophosphate + Diphosphate (R08231, EC 2.4.2.10). Catalysed by uridine monophosphate synthetase: UMPS (104505882).
- Mercaptopurine (INN) => 6-Thiourate. 6-Mercaptopurine + 2 H2O + 2 Oxygen <=> 6-Thiourate + 2 Hydrogen peroxide (R08235, EC 1.17.3.2). Catalysed by xanthine dehydrogenase/oxidase: XDH (104507011).
- Mercaptopurine (INN) => 6-Methylmercaptopurine. 6-Mercaptopurine + S-Adenosyl-L-methionine <=> 6-Methylmercaptopurine + S-Adenosyl-L-homocysteine (R08236, EC 2.1.1.67). Catalysed by thiopurine S-methyltransferase: TPMT (104503427).
- 6-Methylmercaptopurine => 6-Methylthiopurine 5'-monophosphate ribonucleotide. 6-Methylmercaptopurine + 5-Phospho-alpha-D-ribose 1-diphosphate <=> 6-Methylthiopurine 5'-monophosphate ribonucleotide + Diphosphate (R08238, EC 2.4.2.8). Catalysed by hypoxanthine phosphoribosyltransferase: 104515054, 104515154.
- Mercaptopurine (INN) => 6-Thioinosine-5'-monophosphate. 6-Mercaptopurine + 5-Phospho-alpha-D-ribose 1-diphosphate <=> 6-Thioinosine-5'-monophosphate + Diphosphate (R08237, EC 2.4.2.8). Catalysed by hypoxanthine phosphoribosyltransferase: 104515054, 104515154.
- 6-Thioinosine-5'-monophosphate => 6-Methylthiopurine 5'-monophosphate ribonucleotide. 6-Thioinosine-5'-monophosphate + S-Adenosyl-L-methionine <=> 6-Methylthiopurine 5'-monophosphate ribonucleotide + S-Adenosyl-L-homocysteine (R08239, EC 2.1.1.67). Catalysed by thiopurine S-methyltransferase: TPMT.
- 6-Thioxanthine 5'-monophosphate => 6-Thioguanosine monophosphate. 6-Thioxanthine 5'-monophosphate + ATP + L-Glutamine + H2O <=> 6-Thioguanosine monophosphate + AMP + Diphosphate + L-Glutamate (R08244, EC 6.3.5.2). Catalysed by GMP synthase (glutamine-hydrolysing): 104512780.
- 6-Thioguanosine monophosphate => 6-Methylthioguanosine monophosphate. 6-Thioguanosine monophosphate + S-Adenosyl-L-methionine <=> 6-Methylthioguanosine monophosphate + S-Adenosyl-L-homocysteine (R08246, EC 2.1.1.67). Catalysed by thiopurine S-methyltransferase: TPMT.
- 6-Mercaptopurine ribonucleoside triphosphate => 6-Thioinosine-5'-monophosphate. 6-Mercaptopurine ribonucleoside triphosphate + H2O <=> 6-Thioinosine-5'-monophosphate + Diphosphate (R08243, EC 3.6.1.66). Catalysed by XTP/dITP diphosphohydrolase: ITPA (104502655).
- Tioguanine (INN) => 6-Thioguanosine monophosphate. Thioguanine + 5-Phospho-alpha-D-ribose 1-diphosphate <=> 6-Thioguanosine monophosphate + Diphosphate (R08245, EC 2.4.2.8). Catalysed by hypoxanthine phosphoribosyltransferase: 104515054, 104515154.
- Isoniazid (JP19/USP/INN) => N-Acetylisoniazid. Acetyl-CoA + Isoniazid <=> CoA + N-Acetylisoniazid (R08248, EC 2.3.1.5). Catalysed by arylamine N-acetyltransferase: 104513556, 104513557, 104513558.
- N-Acetylisoniazid => Isonicotinic acid + Acetylhydrazine. N-Acetylisoniazid + H2O <=> Acetylhydrazine + Isonicotinic acid (R08249, EC 3.1.1.1). Catalysed by carboxylesterase 1: 104503854.
- Acetylhydrazine => N,N'-Diacetylhydrazine. Acetyl-CoA + Acetylhydrazine <=> CoA + N,N'-Diacetylhydrazine (R08250, EC 2.3.1.5). Catalysed by arylamine N-acetyltransferase: 104513556, 104513557, 104513558.
- Hydrazine => Acetylhydrazine. Acetyl-CoA + Hydrazine <=> CoA + Acetylhydrazine (R11902, EC 2.3.1.5). Catalysed by arylamine N-acetyltransferase: 104513556, 104513557, 104513558.
- Hepatotoxins => R-S-Glutathione. Hepatotoxins + Glutathione <=> R-S-Glutathione (R11905, EC 2.5.1.18). Catalysed by glutathione S-transferase: 104502471, 104503656, 104504013, MGST1 (104504188), 104504371, GSTO1 (104504634), 104511863, 104514878, MGST2 (104517197).
- Isoniazid (JP19/USP/INN) => Hydrazine + Isonicotinic acid. Isoniazid + H2O <=> Isonicotinic acid + Hydrazine (R08251, EC 3.1.1.1). Catalysed by carboxylesterase 1: 104503854.
- Irinotecan (INN) => SN-38. Irinotecan + H2O <=> SN-38 + 1,4'-Bipiperidine-1'-carboxylic acid (R08255, EC 3.1.1.1). Catalysed by carboxylesterase 1: 104503854; carboxylesterase 2: 104503845.
- SN-38 => SN38 glucuronide. SN-38 + UDP-glucuronate <=> SN38 glucuronide + UDP (R08259, EC 2.4.1.17). Catalysed by glucuronosyltransferase: 104508294, 104509063, 104509064, 104509067.
- NPC => SN-38. NPC + H2O <=> SN-38 + 4-Amino-1-piperidinecarboxylic acid (R08258, EC 3.1.1.1). Catalysed by carboxylesterase 1: 104503854; carboxylesterase 2: 104503845.
- Isoniazid (JP19/USP/INN) => Isonicotinoyl radical. Isoniazid + Hydrogen peroxide <=> Isonicotinoyl radical + Diimine + 2 H2O (R11906, EC 1.11.2.2). Catalysed by myeloperoxidase: 104506248, 104506249.
